NRTN
Organism: Macaca mulatta

Receptors in cell-cell communication lists:
GFRA1: listed by ConnectomeDB2025; inferred from the human pair; PMID 9407096, 9883723
GFRA2: listed by ConnectomeDB2025; inferred from the human pair; PMID 10829012, 9182803, 9883723
RET: listed by ConnectomeDB2025; inferred from the human pair; PMID 31392261, 9182803, 9192898
SDC3: listed by ConnectomeDB2025; inferred from the human pair; PMID 21200028